One subsystem of AGORA2 Fusobacterium nucleatum subsp vincentii 3 1 36A2, a genome-scale metabolic model of Fusobacterium nucleatum subsp vincentii 3 1 36A2, version 2.01: 13 reactions and 11 genes.

1. L-aspartate oxidase, EC 1.4.3.16
   L-aspartate + H2O + O2 => Hydrogen peroxide + Ammonium + Oxaloacetate  (cytosol)
   Genes: 68766.4.peg.2159
   MetaNetX MNXR81763

2. L-aspartate oxidase, EC 1.4.3.16
   L-aspartate + O2 => Hydrogen peroxide + H+ + Iminoaspartate  (cytosol)
   Genes: 469604.7.1887.peg
   MetaNetX MNXR81767

3. quinolinate synthase, EC 4.1.99.-
   Dihydroxyacetone phosphate + Iminoaspartate => 2 H2O + phosphate + quinolinate(2-)  (cytosol)
   Genes: 469604.7.1886.peg
   MetaNetX MNXR84092

4. Nicotinate-Nucleotide Diphosphorylase (Carboxylating), EC 2.4.2.19
   2 H+ + 5-Phospho-alpha-D-ribose 1-diphosphate + quinolinate(2-) => CO2 + Nicotinate D-ribonucleotide + Diphosphate  (cytosol)
   Genes: 469604.7.1888.peg
   Rhea 12736; KEGG R03348; MetaNetX MNXR101980

5. Nicotinate-Nucleotide Adenylyltransferase, EC 2.7.7.1, 2.7.7.18
   ATP + H+ + Nicotinate D-ribonucleotide => Deamino-NAD+ + Diphosphate  (cytosol)
   Genes: 469604.7.583_4.peg
   Rhea 22863; KEGG R03005; MetaNetX MNXR101978

6. NAD synthase (nh3), EC 6.3.1.5, 6.3.5.1
   ATP + Deamino-NAD+ + Ammonium => AMP + H+ + NAD+ + Diphosphate  (cytosol)
   Genes: 469604.7.667.peg
   Rhea 21191; KEGG R00189; MetaNetX MNXR101897

7. Nicotinate-nucleotide dimethylbenzimidazole phosphoribosyltransferase, EC 2.4.2.21
   5,6-Dimethylbenzimidazole + Nicotinate D-ribonucleotide => N1-(5-Phospho-alpha-D-ribosyl)-5,6-dimethylbenzimidazole + H+ + Nicotinate  (cytosol)
   Genes: 68766.4.peg.1023
   MetaNetX MNXR3837

8. NAPRTase, EC 2.4.2.11
   H+ + Nicotinate + 5-Phospho-alpha-D-ribose 1-diphosphate => Nicotinate D-ribonucleotide + Diphosphate  (cytosol)
   Genes: 68766.4.peg.1546
   MetaNetX MNXR101910

9. nucleotide phosphatase, EC 2.4.2.1
   H+ + Nicotinate + alpha-D-Ribose 1-phosphate <=> Nicotinate D-ribonucleoside + phosphate  (cytosol)
   Genes: 68766.4.peg.639
   MetaNetX MNXR3856

10. L-aspartate oxidase, EC 1.4.3.16
   L-aspartate + FMN => Reduced FMN + H+ + Iminoaspartate  (cytosol)
   Genes: 68766.4.peg.1907

11. NAD Kinase, EC 2.7.1.23
   ATP + NAD+ => ADP + H+ + NADP+  (cytosol)
   Genes: 68766.4.peg.1702
   Rhea 18632; KEGG R00104; MetaNetX MNXR101882

12. NAD kinase (dTTP), EC 2.7.1.23
   dTTP + NAD+ => dTDP + H+ + NADP+  (cytosol)
   Genes: 68766.4.peg.1702
   MetaNetX MNXR94325

13. Purine-Nucleoside Phosphorylase, EC 2.4.2.-, 2.4.2.1
   phosphate + N-Ribosylnicotinamide <=> H+ + Nicotinamide + alpha-D-Ribose 1-phosphate  (cytosol)
   Genes: 68766.4.peg.639
   KEGG R02294; MetaNetX MNXR103048

Genes: 68766.4.peg.2159, 469604.7.1887.peg, 68766.4.peg.1907, 68766.4.peg.1702, 469604.7.667.peg, 68766.4.peg.1546, 469604.7.583_4.peg, 68766.4.peg.1023, 469604.7.1888.peg, 68766.4.peg.639, 469604.7.1886.peg

Subsystem: NAD metabolism